5-phospho-alpha-D-ribose 1-diphosphate biosynthesis in Alkaliphilus pronyensis

Class: Metabolic intermediate biosynthesis. Proteins placed by automatic annotation (unreviewed entries).

Sub-pathway: 5-phospho-alpha-D-ribose 1-diphosphate from D-ribose 5-phosphate (route I)
Step 1 of 1: ribose-phosphate diphosphokinase (EC 2.7.6.1). Genes: prs (F8154_12405, A0A6I0F6W9)
  D-ribose 5-phosphate + ATP = 5-phospho-alpha-D-ribose 1-diphosphate + AMP + H(+) [RHEA:15609]

Not placed at a step:
Member: phosphopentomutase (EC 5.4.2.7). Genes: deoB (F8154_11665, A0A6I0F691)
  2-deoxy-alpha-D-ribose 1-phosphate = 2-deoxy-D-ribose 5-phosphate [RHEA:27658]
  alpha-D-ribose 1-phosphate = D-ribose 5-phosphate [RHEA:18793]
